Organism: Oryza sativa ssp. japonica
Source: MapMan bin assignment (PLAZA 5.0) (part 1 of 2)

C2C2 transcription factor superfamily (79):
- LOC4330470 (dof zinc finger protein DOF3.1)
- LOC4327073 (B-box zinc finger protein 22)
- LOC4336535 (B-box zinc finger protein 20)
- OsDof17
- LOC4333882 (zinc finger protein CONSTANS-LIKE 16)
- LOC4344538 (zinc finger protein CO3-like)
- LOC4333738 (GATA transcription factor 18-like)
- LOC4324267 (cyclic dof factor 1)
- LOC4338919 (uncharacterized LOC4338919)
- LOC4337852 (GATA transcription factor 23)
- LOC107278438 (dof zinc finger protein 5-like)
- LOC4337599 (dof zinc finger protein DOF3.6)
- LOC4334019 (GATA transcription factor 19-like)
- LOC9272543 (GATA transcription factor 20)
- LOC4330626 (zinc finger protein CONSTANS-LIKE 16)
- LOC4332842 (zinc finger protein CONSTANS-LIKE 13)
- LOC4330144 (B-box zinc finger protein 20)
- LOC4352574 (dof zinc finger protein DOF5.1)
- LOC4328751 (protein CYTOKININ-RESPONSIVE GATA TRANSCRIPTION FACTOR 1-like)
- LOC4332058 (protein DROOPING LEAF-like)
- LOC4325308 (dof zinc finger protein 5-like)
- LOC4349356 (GATA transcription factor 2)
- LOC4329923 (B-box zinc finger protein 25)
- LOC9272566 (cyclic dof factor 2)
- LOC4340698 (zinc finger protein CONSTANS-LIKE 16)
- LOC4336532 (GATA transcription factor 7)
- LOC4346162 (zinc finger protein CONSTANS-LIKE 14)
- LOC4328903 (dof zinc finger protein 3-like)
- LOC4330589 (dof zinc finger protein 4-like)
- LOC4330130 (protein YABBY 4-like)
- LOC4334219 (dof zinc finger protein 4-like)
- LOC4339348 (GATA transcription factor 12)
- OsGATA21
- LOC4345900 (dof zinc finger protein MNB1A)
- LOC4352838 (uncharacterized LOC4352838)
- LOC4330293 (dof zinc finger protein 2-like)
- LOC4348585 (cyclic dof factor 1)
- LOC4340769 (dof zinc finger protein 4-like)
- LOC4328296 (protein CHLOROPLAST IMPORT APPARATUS 2)
- LOC4347535 (zinc finger protein CONSTANS-LIKE 14)
- LOC4338069 (B-box zinc finger protein 22)
- LOC4341958 (protein CHLOROPLAST IMPORT APPARATUS 2)
- LOC4329950 (zinc finger protein CONSTANS-LIKE 3)
- LOC4326175 (GATA transcription factor 12)
- LOC4336518 (protein YABBY 5-like)
- LOC4344220 (zinc finger protein CONSTANS-LIKE 13)
- LOC4327810 (GATA transcription factor 16)
- OsDof30
- LOC107276441 (GATA transcription factor 19)
- LOC112938327 (dof zinc finger protein DOF1.6)
- LOC4334668 (GATA transcription factor 16)
- LOC4342449 (protein YABBY 1-like)
- LOC4328300 (GATA transcription factor 17-like)
- LOC4334599 (dof zinc finger protein DOF2.4)
- LOC4341953 (GATA transcription factor 20-like)
- LOC4330574 (zinc finger protein CONSTANS-LIKE 9)
- LOC4344326 (cyclic dof factor 2)
- GATA15 (GATA transcription factor 15-like)
- LOC136353972 (uncharacterized LOC136353972)
- LOC4352818 (protein YABBY 6-like)
- LOC4331600 (GATA transcription factor 3)
- LOC4324797 (dof zinc finger protein MNB1A)
- LOC9268430 (protein YABBY 7-like)
- LOC9267486 (dof zinc finger protein 1-like)
- LOC4351769 (B-box zinc finger protein 23)
- LOC4349074 (protein YABBY 3-like)
- LOC9268074 (dof zinc finger protein MNB1A)
- LOC4331765 (cyclic dof factor 1)
- LOC4333584 (protein YABBY 2-like)
- LOC4351611 (uncharacterized LOC4351611)
- LOC4342790 (dof zinc finger protein DOF5.1)
- LOC4349003 (dof zinc finger protein DOF3.1)
- LOC4347644 (B-box zinc finger protein 18)
- LOC4340746 (zinc finger protein HD1-like)
- LOC4340812 (zinc finger protein CONSTANS-LIKE 9)
- LOC4326489 (GATA transcription factor 23)
- LOC4340156 (B-box zinc finger protein 22)
- LOC4342050 (B-box zinc finger protein 20)
- LOC4330143 (GATA transcription factor 7)

Transcription factor (6):
LOC4329577, LOC4330674, LOC4335808, LOC4340638, LOC4351555, LOC9266406

Transcription factor (6):
LOC107276358, LOC107278750, LOC4332697, LOC4344331, LOC4345992, LOC4347439

Transcription factor (50):
LOC107275472, LOC107275603, LOC107275640, LOC107275825, LOC107275984, LOC107276070, LOC107276448, LOC107276886, LOC107277439, LOC107277661, LOC107277847, LOC107277905, LOC107278653, LOC136351129, LOC4324850, LOC4325838, LOC4325922, LOC4327499, LOC4330230, LOC4330231, LOC4330327, LOC4331304, LOC4331920, LOC4333775, LOC4333860,
LOC4333948, LOC4335878, LOC4336617, LOC4336759, LOC4336820, LOC4339232, LOC4339687, LOC4343521, LOC4343637, LOC4343735, LOC4343753, LOC4343769, LOC4349638, LOC4349729, LOC4351217, LOC4351219, LOC4351222, LOC4351362, LOC4351577, LOC4352595, LOC9268651, LOC9269685, Os06g0211500, Os10g0551200, Os11g0500050

Transcription factor (25):
HSFA2D, LOC107275533, LOC107277264, LOC4324158, LOC4325556, LOC4326351, LOC4326685, LOC4328809, LOC4329405, LOC4329526, LOC4332113, LOC4334080, LOC4334418, LOC4334826, LOC4336701, LOC4339409, LOC4341273, LOC4341326, LOC4342550, LOC4344063, LOC4346229, LOC4347251, LOC4347259, LOC4347637, LOC4348646

Transcription factor (56):
LOC107275362, LOC107275406, LOC107275478, LOC107275787, LOC107276190, LOC107276241, LOC107276575, LOC107276913, LOC107277147, LOC107277330, LOC107280316, LOC112937614, LOC4324731, LOC4324888, LOC4325001, LOC4327247, LOC4328443, LOC4329771, LOC4330328, LOC4330621, LOC4330805, LOC4331445, LOC4331872, LOC4332059, LOC4334140,
LOC4334141, LOC4335427, LOC4335658, LOC4336057, LOC4336762, LOC4338067, LOC4338842, LOC4340218, LOC4340495, LOC4340529, LOC4341786, LOC4342047, LOC4342214, LOC4343851, LOC4344493, LOC4345644, LOC4346134, LOC4346135, LOC4347517, LOC4349237, LOC4351752, LOC4351753, LOC4352275, LOC9266716, LOC9271572,
Os01g0903800, Os03g0834466, Os09g0402533, OsMADS31, OsMADS93, OsMADS95

Transcription factor (99):
LOC4343786, LOC4333423, LOC4346334, LOC107278211, LOC4327319, LOC4351624, LOC4326304, LOC4338285, LOC107278403, LOC4345790, LOC4335039, LOC4328614, LOC9266166, Os04g0471000, LOC9267218, LOC107278250, LOC107278629, LOC4334944, LOC4347911, LOC4349345, LOC9269083, LOC4346617, LOC4348644, LOC4352630, LOC9268017,
LOC9271702, LOC4334593, LOC107277916, LOC4329736, LOC4351199, LOC9267830, LOC4332064, LOC107277826, LOC4343765, LOC4352643, LOC4327046, Os10g0554001, Os07g0209600, LOC4334213, LOC4352653, LOC4347855, LOC9268617, LOC4334592, LOC4335056, LOC4333158, LOC4337494, LOC4347197, LOC4330217, LOC4331949, LOC4330898,
LOC4345777, LOC4327105, LOC4330280, LOC4327694, LOC9272621, LOC4332200, LOC4333196, LOC9270511, LOC4332436, LOC107275385, LOC4332342, LOC4326790, LOC9271610, LOC4327377, LOC107276310, LOC4333197, LOC4342023, LOC4346276, LOC4336604, LOC107277956, LOC4324940, LOC4337609, LOC4325059, LOC4333432, LOC4347215,
LOC4350427, LOC4340243, OsIDD7, LOC107276942, LOC9272517, LOC4330215, Os09g0485600, LOC4341518, Os12g0617000, LOC4343764, LOC9271775, LOC9268514, LOC4349886, OsIDD10, LOC4336606, LOC4343773, LOC4341867, LOC4336084, LOC4338934, OSJNBb0034P05.7, LOC4351836, LOC4334350, LOC4338296, LOC107276408

Transcription factor (34):
- LOC4326652 (zinc finger CCCH domain-containing protein 8-like)
- LOC4328385 (zinc finger CCCH domain-containing protein 13-like)
- LOC4352041 (zinc finger CCCH domain-containing protein 66-like)
- LOC4344715 (zinc finger CCCH domain-containing protein 56)
- LOC4341865 (zinc finger CCCH domain-containing protein 13-like)
- LOC4328599 (zinc finger CCCH domain-containing protein 14-like)
- LOC4341164 (zinc finger CCCH domain-containing protein 43-like)
- LOC4326353 (zinc finger CCCH domain-containing protein 7-like)
- LOC4341537 (zinc finger CCCH domain-containing protein 44-like)
- LOC4332722 (zinc finger CCCH domain-containing protein 22-like)
- LOC4341162 (zinc finger CCCH domain-containing protein 43-like)
- LOC4351978 (zinc finger CCCH domain-containing protein 65-like)
- LOC4326236 (zinc finger CCCH domain-containing protein 6-like)
- LOC4346865 (zinc finger CCCH domain-containing protein 59-like)
- LOC4344312 (zinc finger CCCH domain-containing protein 53-like)
- LOC112939700 (putative zinc finger CCCH domain-containing protein 51)
- LOC9271204 (zinc finger CCCH domain-containing protein 24)
- LOC112938307 (putative zinc finger CCCH domain-containing protein 21)
- LOC4324354 (zinc finger CCCH domain-containing protein 12-like)
- LOC4337319 (zinc finger CCCH domain-containing protein 31-like)
- LOC4344611 (zinc finger CCCH domain-containing protein 55-like)
- LOC4350492 (zinc finger CCCH domain-containing protein 63-like)
- LOC4331603 (zinc finger CCCH domain-containing protein 48)
- LOC4339693 (zinc finger CCCH domain-containing protein 39-like)
- LOC9271844 (zinc finger CCCH domain-containing protein 17-like)
- LOC4344566 (zinc finger CCCH domain-containing protein 54-like)
- LOC107277964 (zinc finger CCCH domain-containing protein 22-like)
- LOC4337302 (zinc finger CCCH domain-containing protein 30-like)
- Os12g0129550
- LOC4325916 (zinc finger CCCH domain-containing protein 9-like)
- Os11g0125700
- LOC4327416 (zinc finger CCCH domain-containing protein 11-like)
- LOC4326230 (zinc finger CCCH domain-containing protein 5-like)
- LOC4332723 (zinc finger CCCH domain-containing protein 23-like)

Transcription factor (97):
- LOC107276426 (NAC domain-containing protein 7)
- LOC4339834 (NAC domain containing protein 50)
- LOC4335910 (NAC domain-containing protein 104)
- LOC4339612 (NAC domain-containing protein 73)
- LOC4346008 (protein CUP-SHAPED COTYLEDON 3)
- LOC4349213 (NAC domain-containing protein 105)
- LOC4330715 (putative NAC domain-containing protein 94)
- LOC4324898 (NAC domain-containing protein 35)
- LOC4338814 (NAC domain-containing protein 35)
- LOC107277389 (transcription factor JUNGBRUNNEN 1)
- LOC9266867 (NAC domain-containing protein 58-like)
- LOC4349649 (NAC domain-containing protein 77-like)
- LOC9266935 (NAC domain-containing protein 58-like)
- LOC107275474 (NAC domain-containing protein 41)
- LOC4339853 (NAC domain-containing protein 105)
- LOC4343147 (uncharacterized LOC4343147)
- LOC4347798 (NAC domain-containing protein 86)
- LOC4340969 (protein CUP-SHAPED COTYLEDON 1)
- LOC4329852 (NAC domain-containing protein 73)
- LOC4349648 (NAC transcription factor 29)
- LOC4348439 (NAC domain-containing protein 86)
- LOC4350574 (NAC domain-containing protein 58-like)
- ONAC108
- NAC077 (NAC domain-containing protein 77-like)
- LOC4331520 (NAC domain-containing protein 22-like)
- ONAC129
- LOC4329655 (NAC domain-containing protein 104)
- LOC4347449 (NAC domain-containing protein 17)
- LOC107277687 (NAC domain-containing protein 105)
- LOC4331187 (NAC domain-containing protein 78)
- LOC4326295 (NAC domain-containing protein 20-like)
- LOC9268992 (NAC domain-containing protein 75)
- LOC4344514 (NAC domain-containing protein 43)
- LOC107277673 (NAC domain-containing protein 76-like)
- LOC4349457 (NAC domain-containing protein 71)
- LOC4347465 (NAC domain-containing protein 92)
- LOC4346644 (NAC domain-containing protein 48-like)
- LOC4341201 (NAC domain-containing protein 76-like)
- LOC4337017 (NAC domain-containing protein 21/22)
- LOC4332717 (NAC domain-containing protein 58-like)
- LOC4325516 (NAC domain-containing protein 48-like)
- LOC9266817 (NAC domain-containing protein 2)
- LOC107276912 (uncharacterized LOC107276912)
- LOC4324781 (NAC domain-containing protein 90)
- LOC4328715 (NAC domain-containing protein 23-like)
- LOC4344324 (NAC domain-containing protein 87)
- LOC4331098 (protein CUP-SHAPED COTYLEDON 1)
- ONAC044
- LOC4340011 (NAC domain-containing protein 43)
- ONAC101
- LOC4331342 (NAC transcription factor 32)
- LOC9270943 (NAC domain-containing protein 54-like)
- LOC4348616 (uncharacterized LOC4348616)
- LOC4352203 (NAC domain-containing protein 83)
- LOC4349963 (NAC domain-containing protein 71-like)
- LOC4342753 (NAC domain-containing protein 67-like)
- LOC4328901 (NAC domain-containing protein 76-like)
- LOC4346333 (NAC domain-containing protein 53)
- LOC4338032 (NAC domain-containing protein 73)
- LOC4348617 (uncharacterized LOC4348617)
- LOC4349650 (NAC domain-containing protein 45-like)
- LOC4333488 (NAC domain-containing protein 79)
- LOC4336400 (protein CUP-SHAPED COTYLEDON 1)
- LOC4327485 (NAC domain-containing protein 68-like)
- LOC4344705 (NAC domain-containing protein 14)
- LOC4336519 (NAC domain-containing protein 7)
- ONAC128
- LOC4351545 (NAC domain-containing protein 90)
- LOC4348901 (protein CUP-SHAPED COTYLEDON 1)
- LOC4341823 (NAC domain-containing protein 21/22)
- LOC4344902 (NAC domain-containing protein 21/22)
- LOC4338852 (NAC domain-containing protein 78)
- LOC4329768 (NAC domain-containing protein 4-like)
- LOC4324532 (NAC domain-containing protein 26)
- LOC9269665 (NAC transcription factor ONAC010)
- LOC107276893 (NAC domain-containing protein 54-like)
- LOC4327234 (NAC domain-containing protein 83)
- LOC4343630 (NAC domain-containing protein 10-like)
- LOC4344435 (NAC domain-containing protein 105)
- LOC4351369 (NAC transcription factor 29)
- LOC136354754 (NAC domain-containing protein 6-like)
- LOC4346157 (NAC domain-containing protein 18)
- LOC4352763 (NAC domain-containing protein 21/22)
- LOC4342116 (NAC domain-containing protein 22-like)
- LOC4325006 (NAC domain-containing protein 48-like)
- LOC4338800 (NAC domain-containing protein 67-like)
- LOC4325828 (NAC domain-containing protein 48-like)
- LOC4334294 (transcription factor JUNGBRUNNEN 1)
- LOC4326293 (NAC transcription factor 29)
- LOC4325120 (NAC domain-containing protein 74-like)
- LOC4332714 (NAC domain-containing protein 92)
- LOC4338926 (NAC domain-containing protein 90)
- LOC4334553 (NAC domain-containing protein 2-like)
- LOC4345668 (protein FEZ)
- LOC4349814 (NAC domain-containing protein 90)
- LOC4336052 (NAC domain-containing protein 92)
- LOC4347530 (NAC domain-containing protein 83)

Transcription factor (17):
- LOC107276349 (putative squamosa promoter-binding-like protein 19)
- LOC9270355 (squamosa promoter-binding-like protein 13)
- LOC9270639 (squamosa promoter-binding-like protein 3)
- LOC4345998 (squamosa promoter-binding-like protein 14)
- LOC4346133 (squamosa promoter-binding-like protein 16)
- LOC4334685 (squamosa promoter-binding-like protein 6)
- LOC107276066 (squamosa promoter-binding-like protein 11)
- LOC4327245 (squamosa promoter-binding-like protein 2)
- LOC4337258 (squamosa promoter-binding-like protein 8)
- LOC4347516 (squamosa promoter-binding-like protein 18)
- LOC4328482 (squamosa promoter-binding-like protein 5)
- LOC4341729 (squamosa promoter-binding-like protein 10)
- LOC4341986 (squamosa promoter-binding-like protein 12)
- LOC4325162 (squamosa promoter-binding-like protein 1)
- LOC4336597 (squamosa promoter-binding-like protein 7)
- LOC4338766 (squamosa promoter-binding-like protein 9)
- LOC4328461 (squamosa promoter-binding-like protein 4)

Transcription factor (22):
- LOC4347031 (transcription factor TB1-like)
- LOC4349919 (transcription factor PCF3-like)
- LOC4339298 (transcription factor TCP13)
- LOC4336452 (transcription factor TCP21)
- LOC4330722 (transcription factor TCP15)
- LOC4334346 (transcription factor PCF6-like)
- LOC107277044 (transcription factor TCP20)
- LOC9271589 (transcription factor PCF3-like)
- LOC107276766 (transcription factor PCF2)
- LOC107277483 (transcription factor TCP21)
- LOC107277536 (transcription factor TB1)
- LOC4327261 (transcription factor TCP20)
- LOC4325252 (transcription factor PCF5-like)
- LOC4330080 (transcription factor TCP7)
- LOC4346214 (transcription factor PCF2-like)
- Os04g0542302
- LOC4335133 (transcription factor PCF1-like)
- LOC4333856 (transcription factor TB1-like)
- LOC4342416 (transcription factor PCF6)
- LOC9272106 (transcription factor TCP7)
- LOC4340553 (transcription factor TCP15)
- LOC4327032 (transcription factor PCF6-like)

MYB transcription factor superfamily (166):
LOC4341499, LOC4339167, LOC9270835, LOC4345652, LOC4332208, LOC4324801, LOC4350036, LOC9266268, LOC4327821, LOC4342269, LOC4330397, LOC4343245, LOC4343580, LOC4343977, LOC4324302, LOC4351184, LOC4327813, LOC9272494, LOC107277982, PHR2, LOC4326726, LOC4332651, LOC4339902, LOC4343302, LOC4327303,
LOC4346661, LOC4341850, LOC107276247, LOC4346997, LOC4344327, LOC4336779, LOC4333934, LOC4328551, LOC4324820, LOC4346379, LOC4326605, LOC4334216, LOC4339175, LOC107277348, LOC136357473, LOC107275902, LOC4330349, LOC107277648, LOC4336841, LOC4341799, LOC4330464, LOC4345659, LOC4334229, LOC4349385, LOC9272330,
LOC4326766, LOC4346660, LOC4330121, LOC4328249, LOC4324770, LOC4339005, LOC4349554, LOC4344665, LOC4340683, LOC9266213, LOC4327399, OsMYB3R-1, LOC4338957, LOC107278186, LOC4344015, Os03g0241001, MYBS2, LOC4324783, LOC4351379, LOC4326224, LOC4348906, LOC4342135, LOC4345661, LOC4345070, LOC4328460,
LOC4330027, LOC107278453, LOC4343988, LOC9267033, LOC4325363, LOC107276474, LOC9269134, LOC4339715, LOC9272734, LOC4340520, LOC4324664, LOC4336355, LOC4330950, LOC107275352, LOC4325992, LOC4340430, LOC4332704, LOC4336407, LOC4329631, LOC4341607, LOC4344711, LOC4327362, LOC4352661, LOC9272080, LOC4326577,
LOC4337399, LOC4341235, OsTCL1, LOC4346246, LOC4339151, LOC4337756, LOC4333315, LOC107275999, LOC4339780, LOC4325454, LOC4326363, LOC4346973, LOC4336500, LOC4336834, LOC4341990, LOC4344650, LOC4336691, LOC4328985, LOC4324241, LOC4339548, LOC4324094, LOC4339490, LOC4344703, LOC4338039, LOC4341475,
LOC9266350, LOC4336872, LOC4327914, LOC9271088, LOC4324082, LOC4330001, LOC4350727, LOC107280253, LOC4340977, LOC4352559, LOC107275704, LOC4344664, LOC4344354, LOC4332726, LOC4329184, LOC4324828, LOC4337318, LOC4351131, LOC4325181, LOC4352588, LOC4331584, LOC4345885, LOC4328426, LOC4341803, LOC4339863,
LOC4336055, LOC4323911, LOC4347679, LOC4330431, LOC4338925, LOC4334260, LOC107275743, LOC4327305, LOC4323897, LOC4345340, LOC4344718, LOC4330632, LOC4349657, LOC9272333, LOC4341774, LOC4349938

Transcription factor (15):
- LOC4324693 (trihelix transcription factor ENAP1)
- LOC4325908 (trihelix transcription factor ENAP2)
- LOC4328005 (trihelix transcription factor GTL1)
- LOC4329700 (trihelix transcription factor ENAP1)
- LOC4330152 (trihelix transcription factor GTL1)
- LOC4330441 (trihelix transcription factor GT-3b)
- LOC4335961 (trihelix transcription factor ENAP2)
- LOC4336214 (trihelix transcription factor GT-4)
- LOC4336540 (trihelix transcription factor GTL1)
- LOC4337690 (trihelix transcription factor GT-3b)
- LOC4339599 (trihelix transcription factor ENAP2)
- LOC4345874 (trihelix transcription factor ASIL2)
- LOC4347833 (trihelix transcription factor ENAP1)
- LOC4349408 (trihelix transcription factor ENAP1)
- Os04g0602300

Transcription factor (15):
LOC4325075, LOC4344429, LOC4338909, LOC4337480, LOC4332845, LOC4339597, LOC4351582, LOC4325610, Os03g0348500, LOC4339307, LOC107276884, LOC4349867, LOC4344218, LOC4330460, LOC4325911

WRKY transcription factor activity (90):
- LOC107276131 (transcription factor WRKY45-2)
- LOC107276141 (transcription factor WRKY5-like)
- LOC107276287 (transcription factor WRKY19-like)
- LOC107276380 (probable WRKY transcription factor 72)
- LOC107276405 (WRKY transcription factor WRKY28)
- LOC107276591 (probable WRKY transcription factor 58)
- LOC107276640 (probable WRKY transcription factor 64)
- LOC107277067 (transcription factor WRKY45-2)
- LOC107277465 (disease resistance protein RGA5-like)
- LOC107277481 (probable WRKY transcription factor 72)
- LOC107277720 (transcription factor WRKY45-2)
- LOC107278619 (VQ motif-containing protein 4)
- LOC107278717 (WRKY transcription factor 72B)
- LOC107279783 (probable WRKY transcription factor 70)
- LOC112939299 (WRKY transcription factor 22)
- LOC4324161 (probable WRKY transcription factor 24)
- LOC4324183 (transcription factor WRKY19-like)
- LOC4324426 (probable WRKY transcription factor 65)
- LOC4324624 (probable WRKY transcription factor 65)
- LOC4325330 (probable WRKY transcription factor 13)
- LOC4325545 (VQ motif-containing protein 4)
- LOC4325657 (probable WRKY transcription factor 72)
- LOC4325658 (probable WRKY transcription factor 50)
- LOC4325945 (WRKY transcription factor 23)
- LOC4326396 (probable WRKY transcription factor 49)
- LOC4326683 (WRKY transcription factor 22)
- LOC4326690 (WRKY transcription factor 71)
- LOC4327518 (WRKY transcription factor WRKY24-like)
- LOC4327611 (transcription factor WRKY45-2)
- LOC4327651 (WRKY transcription factor SUSIBA2)
- LOC4328512 (WRKY transcription factor WRKY71-like)
- LOC4328953 (probable WRKY transcription factor 27)
- LOC4329309 (WRKY transcription factor WRKY51-like)
- LOC4330173 (probable WRKY transcription factor 12)
- LOC4330420 (probable WRKY transcription factor 14)
- LOC4330864 (WRKY transcription factor 72B)
- LOC4332680 (WRKY DNA-binding transcription factor 70)
- LOC4332755 (transcription factor WRKY45-1-like)
- LOC4333225 (probable WRKY transcription factor 4)
- LOC4333621 (WRKY transcription factor 28)
- LOC4334062 (protein WRKY1)
- LOC4334170 (probable WRKY transcription factor 57)
- LOC4334437 (protein WRKY1)
- LOC4334831 (disease resistance protein RRS1B)
- LOC4336126 (probable WRKY transcription factor 2)
- LOC4336561 (probable WRKY transcription factor 12)
- LOC4336850 (uncharacterized LOC4336850)
- LOC4336909 (WRKY transcription factor WRKY51-like)
- LOC4337998 (probable WRKY transcription factor 50)
- LOC4338413 (transcription factor WRKY45-1-like)
- LOC4338474 (probable WRKY transcription factor 26)
- LOC4339092 (WRKY transcription factor WRKY24)
- LOC4339337 (VQ motif-containing protein 4)
- LOC4339451 (probable WRKY transcription factor 50)
- LOC4339665 (transcription factor WRKY19-like)
- LOC4339739 (uncharacterized LOC4339739)
- LOC4340188 (transcription factor WRKY19-like)
- LOC4341678 (WRKY transcription factor WRKY28-like)
- LOC4342232 (probable WRKY transcription factor 57)
- LOC4343736 (WRKY transcription factor SUSIBA2)
- LOC4343795 (probable WRKY transcription factor 3)
- LOC4344296 (transcription factor WRKY45-2)
- LOC4345154 (probable WRKY transcription factor 32)
- LOC4345456 (transcription factor WRKY19-like)
- LOC4345940 (probable WRKY transcription factor 2)
- LOC4346768 (transcription factor WRKY19-like)
- LOC4347069 (WRKY transcription factor WRKY76-like)
- LOC4347070 (WRKY transcription factor WRKY62-like)
- LOC4347399 (probable WRKY transcription factor 2)
- LOC4349610 (probable WRKY transcription factor 70)
- LOC4349611 (probable WRKY transcription factor 67)
- LOC4349612 (probable WRKY transcription factor 27)
- LOC4350545 (probable WRKY transcription factor 56)
- LOC4351327 (probable WRKY transcription factor 46)
- LOC4351328 (WRKY DNA-binding transcription factor 70)
- LOC4352301 (probable WRKY transcription factor 3)
- LOC4352708 (protein WRKY1)
- LOC9266067 (WRKY transcription factor 55)
- LOC9266399 (WRKY transcription factor WRKY51-like)
- LOC9267313 (vegetative cell wall protein gp1)
- LOC9268095 (WRKY transcription factor 23)
- LOC9268836 (transcription factor WRKY19-like)
- LOC9269857 (probable WRKY transcription factor 29)
- LOC9270031 (WRKY DNA-binding transcription factor 70)
- LOC9270274 (probable WRKY transcription factor 69)
- LOC9270699 (VQ motif-containing protein 29)
- LOC9272222 (transcription factor WRKY5-like)
- OsWRKY106
- OsWRKY61
- WRKY51 (WRKY transcription factor WRKY51-like)

Transcription factor (7):
- LOC107276289 (two-component response regulator ORR30)
- LOC4325022 (two-component response regulator ORR26-like)
- LOC4328516 (two-component response regulator ORR24-like)
- LOC4331008 (two-component response regulator ORR23-like)
- LOC4332111 (two-component response regulator ORR21-like)
- LOC4340320 (two-component response regulator ORR22-like)
- LOC4341665 (two-component response regulator ORR25)

Transcription factor (30):
Os08g0563400, LOC9266080, LOC4324706, LOC4332242, LOC107278430, LOC4333227, LOC4324906, LOC9268007, LOC4327581, LOC4327696, LOC4343768, LOC4324028, LOC9266602, LOC4332483, LOC4331170, LOC4338488, Os08g0163800, LOC4333430, LOC4325196, LOC9271993, LOC4346037, LOC9266422, LOC4349560, LOC9269649, LOC4331627,
LOC107278669, LOC4346866, LOC4351265, LOC4338805, LOC4333627

Transcription factor (3):
- LOC4330513 (AT-rich interactive domain-containing protein 5)
- LOC4335051 (AT-rich interactive domain-containing protein 2)
- LOC4341551 (AT-rich interactive domain-containing protein 6)

Transcription factor (7):
LOC4327253, LOC4331903, LOC4333007, LOC4335664, LOC4343265, LOC4343953, LOC4348485

Transcription factor (2):
LOC4327931, LOC4340087

Transcription factor (6):
- LOC4327221 (probable transcription factor At3g04930)

MapMan bin: RNA biosynthesis > transcriptional regulation
Identifier: 15.5
Parent bin: RNA biosynthesis
Child terms with annotated genes: RNA biosynthesis > transcriptional regulation > C2C2 transcription factor superfamily (79); RNA biosynthesis > transcriptional regulation > transcription factor (E2F) (6); RNA biosynthesis > transcriptional regulation > transcription factor (EIL) (6); RNA biosynthesis > transcriptional regulation > transcription factor (GRAS) (50); RNA biosynthesis > transcriptional regulation > transcription factor (HSF) (25); RNA biosynthesis > transcriptional regulation > transcription factor (MADS/AGL) (56); RNA biosynthesis > transcriptional regulation > transcription factor (C2H2-ZF) (99); RNA biosynthesis > transcriptional regulation > transcription factor (C3H-ZF) (34); RNA biosynthesis > transcriptional regulation > transcription factor (NAC) (97); RNA biosynthesis > transcriptional regulation > transcription factor (SBP) (17); RNA biosynthesis > transcriptional regulation > transcription factor (TCP) (22); RNA biosynthesis > transcriptional regulation > MYB  transcription factor superfamily (166); RNA biosynthesis > transcriptional regulation > transcription factor (Trihelix) (15); RNA biosynthesis > transcriptional regulation > transcription factor (TUB) (15); RNA biosynthesis > transcriptional regulation > WRKY transcription factor activity (90); RNA biosynthesis > transcriptional regulation > transcription factor (ARR-B) (7); RNA biosynthesis > transcriptional regulation > transcription factor (AS2/LOB) (30); RNA biosynthesis > transcriptional regulation > transcription factor (ARID) (3); RNA biosynthesis > transcriptional regulation > transcription factor (CAMTA) (7); RNA biosynthesis > transcriptional regulation > transcription factor (ELF3) (2); RNA biosynthesis > transcriptional regulation > transcription factor (GeBP) (6); RNA biosynthesis > transcriptional regulation > transcription factor (PHD) (6); RNA biosynthesis > transcriptional regulation > Homeobox  transcription factor superfamily (97); RNA biosynthesis > transcriptional regulation > transcription factor (bHLH) (153); RNA biosynthesis > transcriptional regulation > transcription factor (S1Fa) (2); RNA biosynthesis > transcriptional regulation > transcription factor (BBR/BPC) (5); RNA biosynthesis > transcriptional regulation > transcription factor (BSD) (8); RNA biosynthesis > transcriptional regulation > transcription factor (VOZ) (2); RNA biosynthesis > transcriptional regulation > transcription factor (OFP) (30); RNA biosynthesis > transcriptional regulation > phosphatase-type transcription factor (DBP) (5); RNA biosynthesis > transcriptional regulation > transcription factor (BZR) (6); RNA biosynthesis > transcriptional regulation > transcription factor (LFY) (1); RNA biosynthesis > transcriptional regulation > transcription factor (LIM) (6); RNA biosynthesis > transcriptional regulation > bZIP  transcription factor superfamily (86); RNA biosynthesis > transcriptional regulation > transcription factor (HRT) (1); RNA biosynthesis > transcriptional regulation > transcription factor (PLATZ) (13); RNA biosynthesis > transcriptional regulation > transcription factor (ULT) (2); RNA biosynthesis > transcriptional regulation > transcription factor (TIFY) (10); RNA biosynthesis > transcriptional regulation > transcription factor (FRS/FRF) (36); RNA biosynthesis > transcriptional regulation > transcription factor (SRS) (5); RNA biosynthesis > transcriptional regulation > transcription factor (HUA2) (3); RNA biosynthesis > transcriptional regulation > transcription factor (DPB3) (2); RNA biosynthesis > transcriptional regulation > NF-Y transcription factor complex (28); RNA biosynthesis > transcriptional regulation > B3  transcription factor superfamily (50); RNA biosynthesis > transcriptional regulation > GRF-GIF transcription factor complex (15); RNA biosynthesis > transcriptional regulation > transcriptional repression (24); RNA biosynthesis > transcriptional regulation > transcriptional co-activator (BET/GTE) (7); RNA biosynthesis > transcriptional regulation > transcriptional co-activator (P15) (2); RNA biosynthesis > transcriptional regulation > transcriptional co-regulator (Pirin) (3); RNA biosynthesis > transcriptional regulation > NIN-like  transcription factor superfamily (8); RNA biosynthesis > transcriptional regulation > AP2/ERF  transcription factor superfamily (105); RNA biosynthesis > transcriptional regulation > AHL transcription factor superfamily (24); RNA biosynthesis > transcriptional regulation > transcription factor (TCX/CPP) (10)
